TCA cycle, glyoxylate bypass in Protaetiibacter intestinalis 2DFWR-13

Genome GCF_003627075.1 (Actinomycetota); 2 of 2 orthologous groups present.

- AceA, Isocitrate lyase (COG2224; EC 4.1.3.1): D7I47_RS07165 (WP_120762401.1, 438 aa)
- AceB, Malate synthase (COG2225; EC 2.3.3.9): D7I47_RS07170 (WP_120762402.1, 553 aa)
